Protein ubiquitination in Genlisea aurea

Class: Protein modification. Proteins placed by automatic annotation (unreviewed entries).

Member: peptidylprolyl isomerase (EC 5.2.1.8). Genes: M569_01162 (S8D2F4)
  [protein]-peptidylproline (omega=180) = [protein]-peptidylproline (omega=0) [RHEA:16237]
Other members. Genes: M569_17631 (S8BRD3), M569_17540 (S8BS75), M569_17328 (S8BSE3), M569_17384 (S8BSS6), M569_14815 (S8BZI9), M569_14647 (S8C0I4), M569_13936 (S8C288), M569_13700 (S8C375), M569_15679 (S8C3X7), M569_13082 (S8C495), M569_15326 (S8C4Z1), M569_12572 (S8C5W8), M569_12401 (S8C6L2), M569_11824 (S8C808), M569_14024 (S8C8R3), M569_11520 (S8C8V1), M569_11250 (S8C9D3), M569_11273 (S8C9N0), M569_13590 (S8CA25), M569_10153 (S8CCJ1), M569_12618 (S8CCK8), M569_10050 (S8CCV5), M569_09926 (S8CDD5), M569_09650 (S8CE41), M569_09307 (S8CF42), M569_09135 (S8CFC1), M569_11325 (S8CG07), M569_11048 (S8CGM0), M569_08366 (S8CI82), M569_10093 (S8CJ39), M569_09458 (S8CKU3), M569_09155 (S8CLG9), M569_08146 (S8CP69), M569_05848 (S8CQB6), M569_05314 (S8CRN2), M569_07248 (S8CRN3), M569_04721 (S8CS20), M569_04702 (S8CS36), M569_04663 (S8CS71), M569_04358 (S8CT22), M569_06518 (S8CTN9), M569_04033 (S8CTW1), M569_06409 (S8CU25), M569_06338 (S8CU65), M569_03420 (S8CVH1), M569_05787 (S8CVJ9), M569_03379 (S8CWY6), M569_04780 (S8CY95), M569_02379 (S8CYA3), M569_01957 (S8CZ61), M569_02301 (S8CZF9), M569_02273 (S8CZI5), M569_02074 (S8D044), M569_03979 (S8D0A3), M569_01681 (S8D110), M569_01669 (S8D115), M569_01153 (S8D2G9), M569_00792 (S8D2K8), M569_00668 (S8D2X8), M569_02773 (S8D3K1), M569_16791 (S8D5X9), M569_16780 (S8D5Y5), M569_01292 (S8D7N9), M569_17045 (S8DEF1), M569_13172 (S8DFN8), M569_13156 (S8DFQ4), M569_12951 (S8DGE7), M569_12905 (S8DGJ4), M569_12790 (S8DGR7), M569_14902 (S8DKA1), M569_14878 (S8DKB8), M569_14203 (S8DLX1), M569_13970 (S8DMJ8), M569_09696 (S8DPR9), M569_12322 (S8DRP5), M569_11744 (S8DT99), M569_08113 (S8DU00), M569_10194 (S8DX95), M569_10065 (S8DXM5), M569_09690 (S8DYK2), M569_06391 (S8DYN0), M569_06077 (S8DZB7), M569_09243 (S8DZQ9), M569_09181 (S8DZW9), M569_05123 (S8E1T9), M569_04664 (S8E321), M569_04335 (S8E3Z9), M569_07183 (S8E5F9), M569_03654 (S8E5M9), M569_07087 (S8E5N7), M569_03601 (S8E5S2), M569_03162 (S8E6Y1), M569_02603 (S8E8G5), M569_02011 (S8EA20), M569_05285 (S8EAE6), M569_01810 (S8EAP8), M569_01722 (S8EAW3), M569_04781 (S8EBQ2), M569_04584 (S8EC74), M569_04539 (S8ECC8), M569_04521 (S8ECF6), M569_03226 (S8EFV7), M569_02424 (S8EIJ0), M569_00954 (S8EM95)
